EMBL GEMs Mycobacterium chlorophenolicum DSM 43826: Transport
Organism: Mycobacterium chlorophenolicum DSM 43826
101 reactions and 109 genes.
The model file names no subsystems; reactions are grouped by the subsystem or pathway that their identifiers have in BiGG, VMH, KEGG or MetaCyc, so a group may be only a fragment of its pathway.

1. 2 Phosphoglycolate transport inout via proton symport
   H+ [extracellular space] + 2-Phosphoglycolate [extracellular space] <=> 2-Phosphoglycolate [cytosol] + H+ [cytosol]

2. L arabinitol transport via passive diffusion
   L Arabinitol [extracellular space] <=> L Arabinitol [cytosol]

3. N-Acetyl-D-glucosamine transport via PEP:Pyr PTS
   Phosphoenolpyruvate [cytosol] + N-Acetyl-D-glucosamine [extracellular space] => N-Acetyl-D-glucosamine 6-phosphate [cytosol] + Pyruvate [cytosol]

4. ACYSBMNt
   Acetyl-cystine-bimane [cytosol] <=> Acetyl-cystine-bimane [extracellular space]

5. Adenosine transport in via proton symport
   Adenosine [extracellular space] + H+ [extracellular space] => Adenosine [cytosol] + H+ [cytosol]
   Genes: WP_048473885.1

6. L-arabinose transport via proton symport
   L-Arabinose [extracellular space] + H+ [extracellular space] <=> L-Arabinose [cytosol] + H+ [cytosol]
   Genes: WP_048468475.1 or WP_048473575.1

7. L asparagine reversible transport via proton symport
   L-Asparagine [extracellular space] + H+ [extracellular space] <=> L-Asparagine [cytosol] + H+ [cytosol]
   Genes: WP_048473747.1

8. Beta Alanine transport in via proton symport
   Beta-Alanine [extracellular space] + H+ [extracellular space] => Beta-Alanine [cytosol] + H+ [cytosol]
   Genes: WP_048473698.1

9. BMNt
   Bimane [cytosol] <=> Bimane [extracellular space]

10. Butanesulfonate transport via ABC system
   ATP [cytosol] + H2O [cytosol] + Butanesulfonate [extracellular space] => ADP [cytosol] + H+ [cytosol] + Phosphate [cytosol] + Butanesulfonate [cytosol]
   Genes: WP_060937627.1 and WP_079457954.1 and WP_082168920.1

11. Calcium efflux  via ABC system, EC 3.6.3, 3.6.3.8
   ATP [cytosol] + Calcium [cytosol] + H2O [cytosol] => ADP [cytosol] + H+ [cytosol] + Phosphate [cytosol] + Calcium [extracellular space]
   Genes: WP_048472709.1

12. Cadmium transport out via ABC system, EC 3.6.3.46
   ATP [cytosol] + Cadmium [cytosol] + H2O [cytosol] => ADP [cytosol] + H+ [cytosol] + Phosphate [cytosol] + Cadmium [extracellular space]
   Genes: WP_048471343.1 or WP_048472731.1

13. Cadminum transport out via antiport
   Cadmium [cytosol] + H+ [extracellular space] + Potassium [extracellular space] => H+ [cytosol] + Potassium [cytosol] + Cadmium [extracellular space]
   Genes: WP_048470382.1

14. Oligo-cellulose (6) transport via ABC system
   ATP [cytosol] + H2O [cytosol] + Cellulose (n=6 repeating units) [extracellular space] => ADP [cytosol] + H+ [cytosol] + Phosphate [cytosol] + Cellulose (n=6 repeating units) [cytosol]

15. Choline transport via ABC system
   ATP [cytosol] + H2O [cytosol] + Choline [extracellular space] => ADP [cytosol] + Choline [cytosol] + H+ [cytosol] + Phosphate [cytosol]
   Genes: WP_048472175.1 and WP_048472176.1 and WP_048472177.1 and WP_048472884.1

16. Cobalt (Co+2) transport via diffusion (extracellular to cytoplasm)
   Co2+ [cytosol] <=> Co2+ [extracellular space]
   Genes: WP_048471701.1 or WP_048473507.1

17. L-carnitine transport via ABC system
   ATP [cytosol] + H2O [cytosol] + L-Carnitine [extracellular space] => ADP [cytosol] + L-Carnitine [cytosol] + H+ [cytosol] + Phosphate [cytosol]
   Genes: WP_048472175.1 and WP_048472176.1 and WP_048472177.1 and WP_048472884.1

18. Cytosine transport in via proton symport
   Cytosine [extracellular space] + H+ [extracellular space] => Cytosine [cytosol] + H+ [cytosol]
   Genes: WP_048473885.1

19. Crotonobetaine transport in via ABC system
   ATP [cytosol] + H2O [cytosol] + Crotonobetaine [extracellular space] => ADP [cytosol] + Crotonobetaine [cytosol] + H+ [cytosol] + Phosphate [cytosol]

20. Diacetyl transport out via proton antiport
   H+ [extracellular space] + Diacetyl [cytosol] => H+ [cytosol] + Diacetyl [extracellular space]

21. Ethanolamine transport inout via proton symport
   Ethanolamine [extracellular space] + H+ [extracellular space] => Ethanolamine [cytosol] + H+ [cytosol]
   Genes: WP_048471857.1

22. Ethanesulfonate transport via ABC system
   ATP [cytosol] + H2O [cytosol] + Ethanesulfonate [extracellular space] => ADP [cytosol] + H+ [cytosol] + Phosphate [cytosol] + Ethanesulfonate [cytosol]
   Genes: WP_060937627.1 and WP_079457954.1 and WP_082168920.1

23. Iron (II) transport via ABC system
   ATP [cytosol] + H2O [cytosol] + Fe2+ [extracellular space] => ADP [cytosol] + Fe2+ [cytosol] + H+ [cytosol] + Phosphate [cytosol]
   Genes: WP_048468311.1 or (WP_048470957.1 and WP_048470958.1) or (WP_048469266.1 and WP_048469372.1 and WP_048471590.1)

24. Iron (III) transport via ABC system, EC 3.6.3.30
   ATP [cytosol] + H2O [cytosol] + Fe3+ [extracellular space] => ADP [cytosol] + Fe3+ [cytosol] + H+ [cytosol] + Phosphate [cytosol]
   Genes: WP_048470957.1 and WP_048470958.1

25. Ferric iron uptake, plasma membrane
   Fe3+ [extracellular space] => Fe3+ [cytosol]
   Genes: WP_011767897.1

26. D-fructose transport via PEP:Pyr PTS
   Phosphoenolpyruvate [cytosol] + D-Fructose [extracellular space] => D-Fructose 1-phosphate [cytosol] + Pyruvate [cytosol]
   Genes: WP_048472556.1 or (WP_048472556.1 and WP_048472559.1)

27. D-fructose transport in via proton symport (periplasm)
   D-Fructose [periplasm] + H+ [periplasm] => D-Fructose [cytosol] + H+ [cytosol]
   Genes: WP_048470859.1

28. Fumarate reversible transport via symport
   Fumarate [extracellular space] + H+ [extracellular space] <=> Fumarate [cytosol] + H+ [cytosol]
   Genes: WP_048473668.1

29. D galactose transport in via proton symport
   D-Galactose [extracellular space] + H+ [extracellular space] => D-Galactose [cytosol] + H+ [cytosol]
   Genes: WP_048473575.1

30. Galactitol transport via PEP:Pyr PTS
   Phosphoenolpyruvate [cytosol] + Galactitol [extracellular space] => Galactitol 1-phosphate [cytosol] + Pyruvate [cytosol]

31. D-glucose transport via ABC system, EC 3.6.3.17
   ATP [cytosol] + H2O [cytosol] + D-Glucose [extracellular space] => ADP [cytosol] + D-Glucose [cytosol] + H+ [cytosol] + Phosphate [cytosol]
   Genes: WP_048469830.1 and WP_048469831.1 and WP_048469832.1

32. D-glucose transport via PEP:Pyr PTS
   Phosphoenolpyruvate [cytosol] + D-Glucose [extracellular space] => D-Glucose 6-phosphate [cytosol] + Pyruvate [cytosol]
   Genes: WP_048474296.1 and WP_048474297.1

33. L-glutamine transport via ABC system, EC 3.6.3.21
   ATP [cytosol] + H2O [cytosol] + L-Glutamine [extracellular space] => ADP [cytosol] + L-Glutamine [cytosol] + H+ [cytosol] + Phosphate [cytosol]
   Genes: (WP_048472153.1 and WP_082169094.1) or (WP_048469906.1 and WP_048469907.1 and WP_048472360.1 and WP_082168835.1)

34. L-glutamate transport via ABC system, EC 3.6.3.21
   ATP [cytosol] + H2O [cytosol] + L-Glutamate [extracellular space] => ADP [cytosol] + L-Glutamate [cytosol] + H+ [cytosol] + Phosphate [cytosol]
   Genes: WP_048473686.1 and WP_082169161.1

35. Glucan transport via ATP transporter
   ATP [cytosol] + H2O [cytosol] + Beta-1,3/1,4-glucan (Barley, n=6, Glc beta1->3,4 Glc) [extracellular space] => ADP [cytosol] + H+ [cytosol] + Phosphate [cytosol] + Beta-1,3/1,4-glucan (Barley, n=6, Glc beta1->3,4 Glc) [cytosol]

36. Glucan transport via ATP transporter
   ATP [cytosol] + H2O [cytosol] + Beta-1,3/1,4-glucan (Barley, n=4, Glc beta1->3,4 Glc) [extracellular space] => ADP [cytosol] + H+ [cytosol] + Phosphate [cytosol] + Beta-1,3/1,4-glucan (Barley, n=4, Glc beta1->3,4 Glc) [cytosol]

37. Glycine betaine transport via ABC system
   ATP [cytosol] + H2O [cytosol] + Glycine betaine [extracellular space] => ADP [cytosol] + Glycine betaine [cytosol] + H+ [cytosol] + Phosphate [cytosol]
   Genes: WP_048472175.1 and WP_048472176.1 and WP_048472177.1 and WP_048472884.1

38. Glycine betaine transport via proton symport, reversible
   Glycine betaine [extracellular space] + H+ [extracellular space] <=> Glycine betaine [cytosol] + H+ [cytosol]
   Genes: WP_048470742.1

39. Sn-Glycerol 3-phosphate transport via ABC system, EC 3.6.3.20
   ATP [cytosol] + H2O [cytosol] + Glycerol 3-phosphate [extracellular space] => ADP [cytosol] + Glycerol 3-phosphate [cytosol] + H+ [cytosol] + Phosphate [cytosol]
   Genes: WP_048469433.1 and WP_048469435.1 and WP_048470935.1

40. Hexadecanoate transport via proton symport
   H+ [periplasm] + Hexadecanoate (n-C16:0) [periplasm] => H+ [cytosol] + Hexadecanoate (n-C16:0) [cytosol]
   Genes: WP_063840650.1

41. Hexanesulfonate transport via ABC system
   ATP [cytosol] + H2O [cytosol] + Hexanesulfonate [extracellular space] => ADP [cytosol] + H+ [cytosol] + Phosphate [cytosol] + Hexanesulfonate [cytosol]
   Genes: WP_060937627.1 and WP_079457954.1 and WP_082168920.1

42. Mercury transport
   Hg2+ [extracellular space] <=> Hg2+ [cytosol]
   Genes: WP_048473478.1

43. L histidine reversible transport via proton symport
   H+ [extracellular space] + L-Histidine [extracellular space] <=> H+ [cytosol] + L-Histidine [cytosol]
   Genes: WP_048472822.1

44. L isoleucine reversible transport via proton symport
   H+ [extracellular space] + L-Isoleucine [extracellular space] <=> H+ [cytosol] + L-Isoleucine [cytosol]
   Genes: WP_048468432.1 and WP_048468433.1

45. Inosine transport in via proton symport
   H+ [extracellular space] + Inosine [extracellular space] => H+ [cytosol] + Inosine [cytosol]
   Genes: WP_048473885.1

46. Inositol transport in via proton symport
   H+ [extracellular space] + Myo-Inositol [extracellular space] <=> H+ [cytosol] + Myo-Inositol [cytosol]
   Genes: WP_048472716.1 or WP_048473694.1

47. Isethionate transport via ABC system
   ATP [cytosol] + H2O [cytosol] + Isethionate [extracellular space] => ADP [cytosol] + H+ [cytosol] + Phosphate [cytosol] + Isethionate [cytosol]
   Genes: WP_060937627.1 and WP_079457954.1 and WP_082168920.1

48. Potassium ABC transporter, EC 3.6.3.12
   ATP [cytosol] + H2O [cytosol] + Potassium [extracellular space] => ADP [cytosol] + H+ [cytosol] + Potassium [cytosol] + Phosphate [cytosol]
   Genes: WP_048470439.1 and WP_048470440.1 and WP_048470441.1

49. Potassium transport via uniport (facilitated diffusion)
   Potassium [extracellular space] => Potassium [cytosol]
   Genes: WP_048474186.1

50. L leucine reversible transport via proton symport
   H+ [extracellular space] + L-Leucine [extracellular space] <=> H+ [cytosol] + L-Leucine [cytosol]
   Genes: WP_048468432.1 and WP_048468433.1

51. L-leucine transport in via sodium symport
   L-Leucine [periplasm] + Sodium [periplasm] <=> L-Leucine [cytosol] + Sodium [cytosol]

52. L LACt3
   L-Lactate [cytosol] + H+ [extracellular space] => H+ [cytosol] + L-Lactate [extracellular space]
   Genes: WP_082169144.1

53. Laminoribiose transport via ABC-transporter
   ATP [cytosol] + H2O [cytosol] + Laminaribiose [extracellular space] => ADP [cytosol] + H+ [cytosol] + Phosphate [cytosol] + Laminaribiose [cytosol]

54. L lysine transport out via proton antiport reversible
   L-Lysine [cytosol] + H+ [extracellular space] => H+ [cytosol] + L-Lysine [extracellular space]
   Genes: WP_048472622.1

55. D malate transport in via proton symport
   H+ [extracellular space] + D-Malate [extracellular space] => H+ [cytosol] + D-Malate [cytosol]

56. L malate reversible transport via proton symport
   H+ [extracellular space] + L-Malate [extracellular space] <=> H+ [cytosol] + L-Malate [cytosol]
   Genes: WP_048473668.1

57. Maltose transport via ABC system, EC 3.6.3.19
   ATP [cytosol] + H2O [cytosol] + Maltose [extracellular space] => ADP [cytosol] + H+ [cytosol] + Maltose [cytosol] + Phosphate [cytosol]
   Genes: WP_048469830.1 and WP_048469831.1 and WP_048469832.1

58. MALTHPabc
   ATP [cytosol] + H2O [cytosol] + Maltoheptaose [extracellular space] => ADP [cytosol] + H+ [cytosol] + Maltoheptaose [cytosol] + Phosphate [cytosol]
   Genes: WP_048469830.1 and WP_048469831.1 and WP_048469832.1

59. Maltotriose transport via ABC system, EC 3.6.3
   ATP [cytosol] + H2O [cytosol] + Maltotriose [extracellular space] => ADP [cytosol] + H+ [cytosol] + Maltotriose [cytosol] + Phosphate [cytosol]

60. L-methionine transport via ABC system
   ATP [cytosol] + H2O [cytosol] + L-Methionine [extracellular space] => ADP [cytosol] + H+ [cytosol] + L-Methionine [cytosol] + Phosphate [cytosol]
   Genes: WP_048468343.1 and WP_048468344.1 and WP_048468345.1

61. Magnesium transport via ABC system, EC 3.6.3.2
   ATP [cytosol] + H2O [cytosol] + Magnesium [extracellular space] => ADP [cytosol] + H+ [cytosol] + Magnesium [cytosol] + Phosphate [cytosol]
   Genes: WP_048472732.1

62. Magnesium transport in/out via permease (no H+)
   Magnesium [extracellular space] => Magnesium [cytosol]
   Genes: WP_048471546.1 or WP_048471701.1 or WP_048473507.1 or WP_048473511.1

63. Manganese transport in via proton symport
   H+ [extracellular space] + Mn2+ [extracellular space] => H+ [cytosol] + Mn2+ [cytosol]
   Genes: WP_048471545.1 or WP_048473825.1

64. Molybdate transport via ABC system, EC 3.6.3.29
   ATP [cytosol] + H2O [cytosol] + Molybdate [extracellular space] => ADP [cytosol] + H+ [cytosol] + Molybdate [cytosol] + Phosphate [cytosol]

65. Methanesulfonate transport via ABC system
   ATP [cytosol] + H2O [cytosol] + Methanesulfonate [extracellular space] => ADP [cytosol] + H+ [cytosol] + Methanesulfonate [cytosol] + Phosphate [cytosol]
   Genes: WP_060937627.1 and WP_079457954.1 and WP_082168920.1

66. Sodium proton antiporter (H:NA is 2)
   Sodium [cytosol] + 2 H+ [extracellular space] => 2 H+ [cytosol] + Sodium [extracellular space]
   Genes: WP_048469865.1

67. Nickel transport via ABC system, EC 3.6.3.24
   ATP [cytosol] + H2O [cytosol] + Nickel [extracellular space] => ADP [cytosol] + H+ [cytosol] + Nickel [cytosol] + Phosphate [cytosol]
   Genes: WP_082168892.1

68. O-antigen unit (O5) translocase
   H+ [periplasm] + Undecaprenyl diphosphate galactose-rhamnose-mannose-abequose-acetyl [cytosol] => H+ [cytosol] + Undecaprenyl diphosphate galactose-rhamnose-mannose-abequose-acetyl [periplasm]

69. O-antigen unit (O5) translocase
   Undecaprenyl diphosphate galactose-rhamnose-mannose-abequose-acetyl [periplasm] => Undecaprenyl diphosphate galactose-rhamnose-mannose-abequose-acetyl [extracellular space]

70. Pdima translocase
   Phthiocerol dimycocerosate A (Mtb) [cytosol] => Phthiocerol dimycocerosate A (Mtb) [extracellular space]
   Genes: WP_048417844.1

71. L phenylalanine reversible transport via proton symport
   H+ [extracellular space] + L-Phenylalanine [extracellular space] <=> H+ [cytosol] + L-Phenylalanine [cytosol]
   Genes: WP_048474105.1

72. Phosphate transport via ABC system, EC 3.6.3.27
   ATP [cytosol] + H2O [cytosol] + Phosphate [extracellular space] => ADP [cytosol] + H+ [cytosol] + 2 Phosphate [cytosol]
   Genes: WP_048473964.1

73. Phosphate transport in/out via three Na+ symporter
   3 Sodium [extracellular space] + Phosphate [extracellular space] => 3 Sodium [cytosol] + Phosphate [cytosol]

74. Ppdima translocase
   Phenol phthiocerol dimycocerosate (Mtb) [cytosol] => Phenol phthiocerol dimycocerosate (Mtb) [extracellular space]
   Genes: WP_048417844.1

75. L-proline transport via ABC system
   ATP [cytosol] + H2O [cytosol] + L-Proline [extracellular space] => ADP [cytosol] + H+ [cytosol] + Phosphate [cytosol] + L-Proline [cytosol]
   Genes: WP_048472175.1 and WP_048472176.1 and WP_048472177.1 and WP_048472884.1

76. Putrescine transport via ABC system, EC 3.6.3.31
   ATP [cytosol] + H2O [cytosol] + Putrescine [extracellular space] => ADP [cytosol] + H+ [cytosol] + Phosphate [cytosol] + Putrescine [cytosol]
   Genes: (WP_048470423.1 and WP_048470425.1 and WP_048470426.1 and WP_048470947.1) or (WP_048471917.1 and WP_048471918.1 and WP_048471919.1 and WP_048471920.1)

77. Agmatine/putrescine antiporter (periplasm)
   Putrescine [cytosol] + Agmatine [periplasm] <=> Agmatine [cytosol] + Putrescine [periplasm]
   Genes: WP_048474105.1

78. D-ribose transport via ABC system, EC 3.6.3.17
   ATP [cytosol] + H2O [cytosol] + D-Ribose [extracellular space] => ADP [cytosol] + H+ [cytosol] + Phosphate [cytosol] + D-Ribose [cytosol]
   Genes: (WP_048469830.1 and WP_048469831.1 and WP_048469832.1) or (WP_048474315.1 and WP_048474316.1 and WP_048474317.1 and WP_048474332.1)

79. SKMt2
   H+ [extracellular space] + Shikimate [extracellular space] <=> H+ [cytosol] + Shikimate [cytosol]
   Genes: WP_048472205.1

80. Sulfate transport in via proton symport
   H+ [extracellular space] + Sulfate [extracellular space] => H+ [cytosol] + Sulfate [cytosol]
   Genes: WP_048468885.1 or WP_048472260.1

81. Spermidine transport via ABC system, EC 3.6.3.31
   ATP [cytosol] + H2O [cytosol] + Spermidine [extracellular space] => ADP [cytosol] + H+ [cytosol] + Phosphate [cytosol] + Spermidine [cytosol]
   Genes: WP_048471917.1 and WP_048471918.1 and WP_048471919.1 and WP_048471920.1

82. Sulfur diffusion
   Sulfur [extracellular space] <=> Sulfur [cytosol]
   Genes: none (spontaneous)

83. Sulfoacetate transport via ABC system
   ATP [cytosol] + H2O [cytosol] + Sulfoacetate [extracellular space] => ADP [cytosol] + H+ [cytosol] + Phosphate [cytosol] + Sulfoacetate [cytosol]
   Genes: WP_060937627.1 and WP_079457954.1 and WP_082168920.1

84. Sulfate transport via ABC system, EC 3.6.3.25
   ATP [cytosol] + H2O [cytosol] + Sulfate [extracellular space] => ADP [cytosol] + H+ [cytosol] + Phosphate [cytosol] + Sulfate [cytosol]
   Genes: WP_048472376.1 or (WP_048468355.1 and WP_048468356.1 and WP_048468357.1 and WP_048468358.1)

85. Taurine transport via ABC system, EC 3.6.3.36
   ATP [cytosol] + H2O [cytosol] + Taurine [extracellular space] => ADP [cytosol] + H+ [cytosol] + Phosphate [cytosol] + Taurine [cytosol]
   Genes: (WP_048472576.1 and WP_048472577.1 and WP_048472578.1) or (WP_060937627.1 and WP_079457954.1 and WP_082168920.1)

86. L threonine reversible transport via proton symport
   H+ [extracellular space] + L-Threonine [extracellular space] <=> H+ [cytosol] + L-Threonine [cytosol]
   Genes: WP_048471908.1

87. Trehalose  transport via ABC system
   ATP [cytosol] + H2O [cytosol] + Trehalose [extracellular space] => ADP [cytosol] + H+ [cytosol] + Phosphate [cytosol] + Trehalose [cytosol]
   Genes: WP_048469830.1 and WP_048469831.1 and WP_048469832.1

88. Thiosulfate transport via ABC system, EC 3.6.3.25
   ATP [cytosol] + H2O [cytosol] + Thiosulfate [extracellular space] => ADP [cytosol] + H+ [cytosol] + Phosphate [cytosol] + Thiosulfate [cytosol]
   Genes: WP_048472376.1 or (WP_048468355.1 and WP_048468356.1 and WP_048468357.1 and WP_048468358.1)

89. L tyrosine reversible transport via proton symport
   H+ [extracellular space] + L-Tyrosine [extracellular space] <=> H+ [cytosol] + L-Tyrosine [cytosol]
   Genes: WP_048474105.1

90. Uracil transport in via proton symport
   H+ [extracellular space] + Uracil [extracellular space] => H+ [cytosol] + Uracil [cytosol]
   Genes: WP_048470433.1

91. Urate permease
   H+ [extracellular space] + Urate [extracellular space] <=> H+ [cytosol] + Urate [cytosol]

92. L valine reversible transport via proton symport
   H+ [extracellular space] + L-Valine [extracellular space] <=> H+ [cytosol] + L-Valine [cytosol]
   Genes: WP_048468432.1 and WP_048468433.1

93. Xylotriose ABC transport
   ATP [cytosol] + H2O [cytosol] + Xylotriose [extracellular space] => ADP [cytosol] + H+ [cytosol] + Phosphate [cytosol] + Xylotriose [cytosol]

94. D-xylose transport via ABC system
   ATP [cytosol] + H2O [cytosol] + D-Xylose [extracellular space] => ADP [cytosol] + H+ [cytosol] + Phosphate [cytosol] + D-Xylose [cytosol]
   Genes: (WP_048468291.1 and WP_048468441.1 and WP_048472935.1) or (WP_048469830.1 and WP_048469831.1 and WP_048469832.1) or (WP_048474313.1 and WP_048474314.1 and WP_048474331.1)

95. Xylobiose ABC transport
   ATP [cytosol] + H2O [cytosol] + Xylobiose [extracellular space] => ADP [cytosol] + H+ [cytosol] + Phosphate [cytosol] + Xylobiose [cytosol]

96. D-xylose transport in via proton symport
   H+ [extracellular space] + D-Xylose [extracellular space] => H+ [cytosol] + D-Xylose [cytosol]
   Genes: WP_048473575.1

97. Zinc transport out via antiport
   Zinc [cytosol] + H+ [extracellular space] + Potassium [extracellular space] => H+ [cytosol] + Potassium [cytosol] + Zinc [extracellular space]
   Genes: WP_048470382.1

98. Butanediol transport inout via proton symport
   H+ [extracellular space] + R R 2 3 Butanediol [extracellular space] => H+ [cytosol] + R R 2 3 Butanediol [cytosol]

99. R R  butanediol transport
   R R 2 3 Butanediol [cytosol] <=> R R 2 3 Butanediol [extracellular space]

100. Copper transport via ABC system, EC 3.6.3.4
   ATP [cytosol] + H2O [cytosol] + Cu2+ [extracellular space] => ADP [cytosol] + Cu2+ [cytosol] + H+ [cytosol] + Phosphate [cytosol]
   Genes: WP_048471306.1

101. Copper export via ATPase, EC 3.6.3.4
   ATP [cytosol] + Cu2+ [cytosol] + H2O [cytosol] => ADP [cytosol] + H+ [cytosol] + Phosphate [cytosol] + Cu2+ [extracellular space]
   Genes: WP_048471224.1 or WP_048471306.1 or WP_048471311.1 or WP_048471400.1 or WP_048472705.1

Genes: WP_048473885.1, WP_048474105.1, WP_048468475.1, WP_048473575.1, WP_048473747.1, WP_048473698.1, WP_060937627.1, WP_079457954.1, WP_082168920.1, WP_048472709.1, WP_048471343.1, WP_048472731.1, WP_048470382.1, WP_048472175.1, WP_048472176.1, WP_048472177.1, WP_048472884.1, WP_048471701.1, WP_048473507.1, WP_048471306.1, WP_048471224.1, WP_048471311.1, WP_048471400.1, WP_048472705.1, WP_048471857.1, WP_048468311.1, WP_048470957.1, WP_048470958.1, WP_048469266.1, WP_048469372.1, WP_048471590.1, WP_011767897.1, WP_048472556.1, WP_048472559.1, WP_048470859.1, WP_048473668.1, WP_048469830.1, WP_048469831.1, WP_048469832.1, WP_048474296.1, WP_048474297.1, WP_048472153.1, WP_082169094.1, WP_048469906.1, WP_048469907.1, WP_048472360.1, WP_082168835.1, WP_048473686.1, WP_082169161.1, WP_048470742.1, WP_048469433.1, WP_048469435.1, WP_048470935.1, WP_063840650.1, WP_048473478.1, WP_048472822.1, WP_048468432.1, WP_048468433.1, WP_048472716.1, WP_048473694.1, WP_048470439.1, WP_048470440.1, WP_048470441.1, WP_048474186.1, WP_082169144.1, WP_048472622.1, WP_048468343.1, WP_048468344.1, WP_048468345.1, WP_048472732.1, WP_048471546.1, WP_048473511.1, WP_048471545.1, WP_048473825.1, WP_048469865.1, WP_082168892.1, WP_048417844.1, WP_048473964.1, WP_048470423.1, WP_048470425.1, WP_048470426.1, WP_048470947.1, WP_048471917.1, WP_048471918.1, WP_048471919.1, WP_048471920.1, WP_048474315.1, WP_048474316.1, WP_048474317.1, WP_048474332.1, WP_048472205.1, WP_048468885.1, WP_048472260.1, WP_048472376.1, WP_048468355.1, WP_048468356.1, WP_048468357.1, WP_048468358.1, WP_048472576.1, WP_048472577.1, WP_048472578.1, WP_048471908.1, WP_048470433.1, WP_048468291.1, WP_048468441.1, WP_048472935.1, WP_048474313.1, WP_048474314.1, WP_048474331.1